EMBL GEMs Pseudovibrio stylochi UST20140214 052: Aromatic Compound degradation
Organism: Pseudovibrio stylochi UST20140214 052
5 reactions and 1 gene.
The model file names no subsystems; reactions are grouped by the subsystem or pathway that their identifiers have in BiGG, VMH, KEGG or MetaCyc, so a group may be only a fragment of its pathway.

1. Benzoylsuccinyl-CoA thiolase (BSCT)
   CoA + 4 H+ + O-Succinylbenzoyl-CoA <=> Succinyl-CoA + Benzoyl-CoA  (cytosol)

2. Benzyl alcohol dehydrogenase (BZALDH), EC 1.1.1.90
   NAD+ + Benzyl alcohol <=> H+ + NADH + Benzaldehyde  (cytosol)

3. Benzaldehyde dehydrogenase (BZDH), EC 1.2.1.29
   H2O + NAD+ + Benzaldehyde => 2 H+ + NADH + Benzoate  (cytosol)
   Genes: WP_068088852.1

4. Benzoate CoA ligase (BCOALIG), EC 6.2.1.25
   ATP + CoA + 4 H+ + Benzoate => AMP + Diphosphate + Benzoyl-CoA  (cytosol)

5. VNDH 2 (VNDH_2), EC 1.2.1.64
   H2O + NAD+ + 4-Hydroxybenzaldehyde => 4-Hydroxybenzoate + 2 H+ + NADH  (cytosol)
   Genes: WP_068088852.1